1,6-anhydro-N-acetylmuramate degradation in Leifsonia naganoensis

Class: Amino-sugar metabolism. Proteins placed by automatic annotation (unreviewed entries).

Member: anhydro-N-acetylmuramic acid kinase (EC 2.7.1.170). Genes: anmK (HNR14_001457, A0A853DKF4)
  1,6-anhydro-N-acetyl-beta-muramate + ATP + H2O = N-acetyl-D-muramate 6-phosphate + ADP + H(+) [RHEA:24952]
